Organism: Mycobacterium parmense. Proteins placed by automatic annotation (unreviewed entries).

Sub-pathway: 7,8-dihydroneopterin triphosphate from GTP
Step 1 of 1: GTP cyclohydrolase I (EC 3.5.4.16). Genes: folE (MPRM_43280, A0A7I7Z0D1)
  GTP + H2O = 7,8-dihydroneopterin 3'-triphosphate + formate + H(+) [RHEA:17473]

Pathway: 7,8-dihydroneopterin triphosphate biosynthesis (cofactor biosynthesis) in Mycobacterium parmense.
